Lipopolysaccharide biosynthesis in Bradyrhizobium sacchari

Class: Bacterial outer membrane biogenesis. Proteins placed by automatic annotation (unreviewed entries).

Member: 3-deoxy-8-phosphooctulonate synthase (EC 2.5.1.55). Genes: kdsA (FBZ95_103960, A0A560I9C2)
  D-arabinose 5-phosphate + phosphoenolpyruvate + H2O = 3-deoxy-alpha-D-manno-2-octulosonate-8-phosphate + phosphate [RHEA:14053]
